A KEGG organism pathway
Organism: Bombus fervidus (golden northern bumble bee)
Derived from the reference map by orthology, which does not show that the pathway is active here.
Only part of this genome's gene assignments is listed here.

Reaction sequence 1 (genes listed for only part of it):
1) Acyl-CoA + Acetyl-CoA => 3-Oxoacyl-CoA. Acyl-CoA + Acetyl-CoA <=> CoA + 3-Oxoacyl-CoA (R00391, EC 2.3.1.16). Catalysed by acetyl-CoA acyltransferase 2: Yip2 (139986466).
2) 3-Oxoacyl-CoA <=> (3S)-3-Hydroxyacyl-CoA. Reaction R01778.
3) (3S)-3-Hydroxyacyl-CoA <=> trans-2,3-Dehydroacyl-CoA. Reaction R02685.
4) trans-2,3-Dehydroacyl-CoA => Acyl-CoA. Acyl-CoA + NADP+ <=> trans-2,3-Dehydroacyl-CoA + NADPH + H+ (R07162, EC 1.3.1.38). Catalysed by mitochondrial enoyl-[acyl-carrier protein] reductase / trans-2-enoyl-CoA reductase: LOC139993273 (139993273).
5) From the substrate of step 1: Butanoyl-CoA + Acetyl-CoA => 3-Oxohexanoyl-CoA. Acetyl-CoA + Butanoyl-CoA <=> CoA + 3-Oxohexanoyl-CoA (R01177, EC 2.3.1.16). Catalysed by acetyl-CoA acyltransferase 2: Yip2.
6) 3-Oxohexanoyl-CoA <=> (S)-Hydroxyhexanoyl-CoA. Reaction R04748.
7) (S)-Hydroxyhexanoyl-CoA <=> trans-Hex-2-enoyl-CoA. Reaction R04749.
8) trans-Hex-2-enoyl-CoA => Hexanoyl-CoA. trans-Hex-2-enoyl-CoA + NADPH + H+ <=> Hexanoyl-CoA + NADP+ (R06985, EC 1.3.1.38). Catalysed by mitochondrial enoyl-[acyl-carrier protein] reductase / trans-2-enoyl-CoA reductase: LOC139993273.
9) Hexanoyl-CoA + Acetyl-CoA => 3-Oxooctanoyl-CoA. Hexanoyl-CoA + Acetyl-CoA <=> CoA + 3-Oxooctanoyl-CoA (R04747, EC 2.3.1.16). Catalysed by acetyl-CoA acyltransferase 2: Yip2.
10) 3-Oxooctanoyl-CoA <=> (S)-3-Hydroxyoctanoyl-CoA. Reaction R04745.
11) (S)-3-Hydroxyoctanoyl-CoA <=> trans-Oct-2-enoyl-CoA. Reaction R04746.
12) trans-Oct-2-enoyl-CoA => Octanoyl-CoA. Octanoyl-CoA + NADP+ <=> trans-Oct-2-enoyl-CoA + NADPH + H+ (R03776, EC 1.3.1.38). Catalysed by mitochondrial enoyl-[acyl-carrier protein] reductase / trans-2-enoyl-CoA reductase: LOC139993273.
13) Octanoyl-CoA + Acetyl-CoA => 3-Oxodecanoyl-CoA. Octanoyl-CoA + Acetyl-CoA <=> CoA + 3-Oxodecanoyl-CoA (R03778, EC 2.3.1.16). Catalysed by acetyl-CoA acyltransferase 2: Yip2.
14) 3-Oxodecanoyl-CoA <=> (S)-Hydroxydecanoyl-CoA. Reaction R04743.
15) (S)-Hydroxydecanoyl-CoA <=> trans-Dec-2-enoyl-CoA. Reaction R04744.
16) trans-Dec-2-enoyl-CoA => Decanoyl-CoA. Decanoyl-CoA + NADP+ <=> trans-Dec-2-enoyl-CoA + NADPH + H+ (R04753, EC 1.3.1.38). Catalysed by mitochondrial enoyl-[acyl-carrier protein] reductase / trans-2-enoyl-CoA reductase: LOC139993273.
17) Decanoyl-CoA + Acetyl-CoA => 3-Oxododecanoyl-CoA. Decanoyl-CoA + Acetyl-CoA <=> CoA + 3-Oxododecanoyl-CoA (R04742, EC 2.3.1.16). Catalysed by acetyl-CoA acyltransferase 2: Yip2.
18) 3-Oxododecanoyl-CoA <=> (S)-3-Hydroxydodecanoyl-CoA. Reaction R04741.
19) (S)-3-Hydroxydodecanoyl-CoA <=> 2-trans-Dodecenoyl-CoA. Reaction R04170.
20) 2-trans-Dodecenoyl-CoA => Lauroyl-CoA. Lauroyl-CoA + NADP+ <=> 2-trans-Dodecenoyl-CoA + NADPH + H+ (R03856, EC 1.3.1.38). Catalysed by mitochondrial enoyl-[acyl-carrier protein] reductase / trans-2-enoyl-CoA reductase: LOC139993273.
21) Lauroyl-CoA + Acetyl-CoA => 3-Oxotetradecanoyl-CoA. Lauroyl-CoA + Acetyl-CoA <=> CoA + 3-Oxotetradecanoyl-CoA (R03858, EC 2.3.1.16). Catalysed by acetyl-CoA acyltransferase 2: Yip2.
22) 3-Oxotetradecanoyl-CoA <=> (S)-3-Hydroxytetradecanoyl-CoA. Reaction R04739.
23) (S)-3-Hydroxytetradecanoyl-CoA <=> trans-Tetradec-2-enoyl-CoA. Reaction R04740.
24) trans-Tetradec-2-enoyl-CoA => Tetradecanoyl-CoA. Tetradecanoyl-CoA + NADP+ <=> trans-Tetradec-2-enoyl-CoA + NADPH + H+ (R03989, EC 1.3.1.38). Catalysed by mitochondrial enoyl-[acyl-carrier protein] reductase / trans-2-enoyl-CoA reductase: LOC139993273.
25) Tetradecanoyl-CoA + Acetyl-CoA => 3-Oxopalmitoyl-CoA. Tetradecanoyl-CoA + Acetyl-CoA <=> CoA + 3-Oxopalmitoyl-CoA (R03991, EC 2.3.1.16). Catalysed by acetyl-CoA acyltransferase 2: Yip2.
26) 3-Oxopalmitoyl-CoA <=> (S)-3-Hydroxyhexadecanoyl-CoA. Reaction R04737.
27) (S)-3-Hydroxyhexadecanoyl-CoA <=> trans-Hexadec-2-enoyl-CoA. Reaction R04738.
28) trans-Hexadec-2-enoyl-CoA => Palmitoyl-CoA. Palmitoyl-CoA + NADP+ <=> trans-Hexadec-2-enoyl-CoA + NADPH + H+ (R01278, EC 1.3.1.38). Catalysed by mitochondrial enoyl-[acyl-carrier protein] reductase / trans-2-enoyl-CoA reductase: LOC139993273.

Further reactions:
  Palmitoyl-CoA => Hexadecanoic acid. Palmitoyl-CoA + H2O <=> CoA + Hexadecanoic acid (R01274, EC 3.1.2.22). Catalysed by palmitoyl-protein thioesterase: Ppt2 (139991564), Ppt1 (139996222).
  Very-long-chain trans-2,3-dehydroacyl-CoA => Long-chain acyl-CoA. Very-long-chain acyl-CoA + NADP+ <=> Very-long-chain trans-2,3-dehydroacyl-CoA + NADPH + H+ (R10828, EC 1.3.1.93). Catalysed by very-long-chain enoyl-CoA reductase: LOC139991899 (139991899).

This pathway is Fatty acid elongation - Bombus fervidus (golden northern bumble bee).
KEGG pathway bfer00062
Class: Metabolism > Lipid metabolism
